Galactose metabolism in Erysipelatoclostridium ramosum ERR171271
Subsystem of AGORA2 Erysipelatoclostridium ramosum ERR171271, a genome-scale metabolic model of Erysipelatoclostridium ramosum ERR171271, version 2.01. It holds 10 reactions and 12 genes.

1. 6-phospho-beta-galactosidase (6PGALSZ), EC 3.2.1.85
   H2O + Lactose 6-phosphate ⇌ 6-Phospho-D-galactose + D-glucose  (cytosol)

2. 6-phospho-beta-galactosidase (6PGALSZ2i), EC 3.2.1.85
   H2O + Lactose 6-phosphate ⇌ 6-Phospho-D-galactose + beta D-glucose  (cytosol)
   Genes: ERR171271.contigs.RAST.CDS.1176
   MetaNetX MNXR59466

3. galactose-6-phosphate isomerase (GAL6PI), EC 5.3.1.26
   6-Phospho-D-galactose ⇌ D-Tagatose 6-phosphate  (cytosol)
   MetaNetX MNXR55526

4. b-galactosidase (LACZ), EC 3.2.1.23
   H2O + Lactose → D-Galactose + D-glucose  (cytosol)
   Genes: ERR171271.contigs.RAST.CDS.3194 or ERR171271.contigs.RAST.CDS.3292 or ERR171271.contigs.RAST.CDS.3886 or ERR171271.contigs.RAST.CDS.3166 or ERR171271.contigs.RAST.CDS.673
   MetaNetX MNXR93705

5. Galactokinase (GALK), EC 2.7.1.6
   ATP + D-Galactose → ADP + D-galactopyranose 1-phosphate + H+  (cytosol)
   Genes: ERR171271.contigs.RAST.CDS.3185
   MetaNetX MNXR32659

6. Galactose-1-Phosphate Uridylyltransferase (GALT), EC 2.7.7.10, 2.7.7.64
   D-galactopyranose 1-phosphate + H+ + UTP ⇌ Diphosphate + UDP-D-galactose(2-)  (cytosol)
   Genes: ERR171271.contigs.RAST.CDS.3183
   Rhea 14212; KEGG R00502; MetaNetX MNXR100014

7. UDPglucose 4-Epimerase (UDPG4E), EC 5.1.3.2
   UDPglucose ⇌ UDP-D-galactose(2-)  (cytosol)
   Genes: ERR171271.contigs.RAST.CDS.2780 or ERR171271.contigs.RAST.CDS.1958 or ERR171271.contigs.RAST.CDS.3182
   KEGG R00291; MetaNetX MNXR105057

8. UDPglucose-Hexose-1-Phosphate Uridylyltransferase (UGLT), EC 2.7.7.12
   D-galactopyranose 1-phosphate + UDPglucose ⇌ D-Glucose 1-phosphate + UDP-D-galactose(2-)  (cytosol)
   KEGG R00955; MetaNetX MNXR105090

9. UTP-Glucose-1-Phosphate Uridylyltransferase (GALU), EC 2.7.7.9
   D-Glucose 1-phosphate + H+ + UTP ⇌ Diphosphate + UDPglucose  (cytosol)
   Genes: ERR171271.contigs.RAST.CDS.2562
   MetaNetX MNXR69105

10. Tagatose-bisphosphate aldolase (TGBPA), EC 4.1.2.40
   D-Tagatose 1,6-biphosphate ⇌ Dihydroxyacetone phosphate + Glyceraldehyde 3-phosphate  (cytosol)
   MetaNetX MNXR51075

Genes: ERR171271.contigs.RAST.CDS.1176, ERR171271.contigs.RAST.CDS.3185, ERR171271.contigs.RAST.CDS.3183, ERR171271.contigs.RAST.CDS.2562, ERR171271.contigs.RAST.CDS.3194, ERR171271.contigs.RAST.CDS.3292, ERR171271.contigs.RAST.CDS.3886, ERR171271.contigs.RAST.CDS.3166, ERR171271.contigs.RAST.CDS.673, ERR171271.contigs.RAST.CDS.2780, ERR171271.contigs.RAST.CDS.1958, ERR171271.contigs.RAST.CDS.3182